Organism: Taibaiella soli. Proteins placed by automatic annotation (unreviewed entries).

Sub-pathway: spermidine from putrescine
Step 1 of 1: spermidine synthase (EC 2.5.1.16). Genes: speE (DN068_01230, A0A2W2B479)
  S-adenosyl 3-(methylsulfanyl)propylamine + putrescine = S-methyl-5'-thioadenosine + spermidine + H(+) [RHEA:12721]

Pathway: spermidine biosynthesis (amine and polyamine biosynthesis) in Taibaiella soli.
